Organism: Micrococcus luteus NCTC 2665. Proteins placed by automatic annotation (unreviewed entries).

Member: D-alanine--D-alanine ligase (EC 6.3.2.4). Genes: ddl (Mlut_08790, C5CAD3)
  2 D-alanine + ATP = D-alanyl-D-alanine + ADP + phosphate + H(+) [RHEA:11224]
Member: UDP-N-acetylmuramate dehydrogenase (EC 1.3.1.98). Genes: murB (Mlut_17500, C5CC95)
  UDP-N-acetyl-alpha-D-muramate + NADP(+) = UDP-N-acetyl-3-O-(1-carboxyvinyl)-alpha-D-glucosamine + NADPH + H(+) [RHEA:12248]
Member: glutamate racemase (EC 5.1.1.3). Genes: murI (Mlut_08350, C5CA94)
  L-glutamate = D-glutamate [RHEA:12813]
Member: UDP-N-acetylmuramoyl-L-alanine--D-glutamate ligase (EC 6.3.2.9). Genes: murD (Mlut_13620, C5CA32)
  UDP-N-acetyl-alpha-D-muramoyl-L-alanine + D-glutamate + ATP = UDP-N-acetyl-alpha-D-muramoyl-L-alanyl-D-glutamate + ADP + phosphate + H(+) [RHEA:16429]
Member: UDP-N-acetylglucosamine 1-carboxyvinyltransferase (EC 2.5.1.7). Genes: murA (Mlut_08760, C5CAD0)
  phosphoenolpyruvate + UDP-N-acetyl-alpha-D-glucosamine = UDP-N-acetyl-3-O-(1-carboxyvinyl)-alpha-D-glucosamine + phosphate [RHEA:18681]
Member: UDP-N-acetylmuramate--L-alanine ligase (EC 6.3.2.8). Genes: murC (Mlut_13590, C5CA29)
  UDP-N-acetyl-alpha-D-muramate + L-alanine + ATP = UDP-N-acetyl-alpha-D-muramoyl-L-alanine + ADP + phosphate + H(+) [RHEA:23372]
Member: UDP-N-acetylmuramoyl-tripeptide--D-alanyl-D-alanine ligase (EC 6.3.2.10). Genes: murF (Mlut_13640, C5CA34)
  D-alanyl-D-alanine + UDP-N-acetyl-alpha-D-muramoyl-L-alanyl-gamma-D-glutamyl-meso-2,6-diaminopimelate + ATP = UDP-N-acetyl-alpha-D-muramoyl-L-alanyl-gamma-D-glutamyl-meso-2,6-diaminopimeloyl-D-alanyl-D-alanine + ADP + phosphate + H(+) [RHEA:28374]
Member: undecaprenyldiphospho-muramoylpentapeptide beta-N-acetylglucosaminyltransferase (EC 2.4.1.227). Genes: murG (Mlut_13600, C5CA30)
  di-trans,octa-cis-undecaprenyl diphospho-N-acetyl-alpha-D-muramoyl-L-alanyl-D-glutamyl-meso-2,6-diaminopimeloyl-D-alanyl-D-alanine + UDP-N-acetyl-alpha-D-glucosamine = di-trans,octa-cis-undecaprenyl diphospho-[N-acetyl-alpha-D-glucosaminyl-(1->4)]-N-acetyl-alpha-D-muramoyl-L-alanyl-D-glutamyl-meso-2,6-diaminopimeloyl-D-alanyl-D-alanine + UDP + H(+) [RHEA:31227]
Other members. Genes: murE (Mlut_13650, C5CA35)

Pathway: peptidoglycan biosynthesis (cell wall biogenesis) in Micrococcus luteus NCTC 2665.
